Organism: Quercus lobata
Source: MapMan bin assignment (PLAZA 5.0)

Genes assigned to this bin (3):
- QL06p017842
- QL12p024664
- QL12p036839

MapMan bin: External stimuli response > light > UV-A/blue light > cryptochrome-mediated photoperception > cryptochrome photoreceptor (CRY)
Identifier: 26.1.2.1.1
Parent bin: External stimuli response > light > UV-A/blue light > cryptochrome-mediated photoperception
